MapMan bin: Photosynthesis > photophosphorylation > chlororespiration > NADH dehydrogenase-like (NDH) complex > subcomplex B > component PnsB2/NDF2
Species: Zea mays
Database: MapMan bin assignment (MapMan store resource 537)
Identifier: 1.1.8.1.3.2
Parent bin: Photosynthesis > photophosphorylation > chlororespiration > NADH dehydrogenase-like (NDH) complex > subcomplex B

Genes assigned to this bin (2):
- LOC100216780 (Photosynthetic NDH subunit of subcomplex B 2 chloroplastic)
- LOC100278292 (uncharacterized LOC100278292)
